# Cobalamin transport and metabolism - Mycobacterium spongiae
KEGG pathway mspg04980
Organism: Mycobacterium spongiae (Prokaryotes > Bacteria > Actinomycetota > Mycobacterium)
The steps and any description are KEGG's general ones. This genome's genes are matched to them by orthology.
Class: Organismal Systems > Digestive system

## Interactions and regulation (reference wiring, genes placed by orthology)
F6B93_16355 [MMAB] activates Cob(II)alamin by binding.
Cobamide coenzyme activates mutA/scpA.
Cobamide coenzyme binds meaB.
meaB binds mutA/scpA.

## Genes
F6B93_16355: cob(I)yrinic acid a,c-diamide adenosyltransferase [K00798; EC 2.5.1.17]
meaB (F6B93_09580): methylmalonyl Co-A mutase-associated GTPase MeaB [K07588; EC 3.6.5.-]
mutA (F6B93_09570): methylmalonyl-CoA mutase small subunit [K01847; EC 5.4.99.2]
scpA (F6B93_09575): methylmalonyl-CoA mutase [K01847; EC 5.4.99.2]
metH (F6B93_13275): methionine synthase [K00548; EC 2.1.1.13]
